MapMan bin: Protein biosynthesis > organelle machinery > mitochondrial ribosome > large ribosomal subunit proteome > component mtRPL4
Species: Secale cereale
Database: MapMan bin assignment (PLAZA 5.0)
Identifier: 17.7.1.1.5
Parent bin: Protein biosynthesis > organelle machinery > mitochondrial ribosome > large ribosomal subunit proteome

Genes assigned to this bin (3):
- GWHGASIY043104
- GWHGASIY029479
- GWHGASIY043234
